Organism: Novosphingobium olei. Proteins placed by automatic annotation (unreviewed entries).

Other members. Genes: HHL27_00275 (A0A7Y0BKR6)

Pathway: protein glycosylation (protein modification) in Novosphingobium olei.
